EMBL GEMs Sinorhizobium fredii NGR234: Glyoxylate and dicarboxylate metabolism
Organism: Sinorhizobium fredii NGR234
3 reactions and 8 genes.
The model file names no subsystems; reactions are grouped by the subsystem or pathway that their identifiers have in BiGG, VMH, KEGG or MetaCyc, so a group may be only a fragment of its pathway.

1. Glycolate oxidase (GLYCTO1), EC 1.1.3.15
   Glycolate + O2 -> Glyoxylate + Hydrogen peroxide  (cytosol)
   Genes: YP_002822519.1 or YP_002826943.1 or (YP_002824159.1 and YP_002824942.1 and YP_002824944.1)

2. Glyoxylate oxidase (GLXO1)
   Glyoxylate + H2O + NAD+ -> 2 H+ + NADH + Oxalate  (cytosol)
   Genes: YP_002822676.1 or YP_002826827.1

3. Glycine oxidase (GLYO1), EC 1.4.3.19, 1.4.3.3
   Glycine + H2O + O2 -> Glyoxylate + Hydrogen peroxide + Ammonium  (cytosol)
   Genes: YP_002822857.1